Organism: Streptomyces candidus. Proteins placed by automatic annotation (unreviewed entries).

Sub-pathway: D-ribose 5-phosphate from beta-D-ribopyranose
Step 1 of 2: D-ribose pyranase (EC 5.4.99.62). Genes: rbsD (HNQ79_005398, A0A7X0LTC6)
  beta-D-ribopyranose = beta-D-ribofuranose [RHEA:25432]
Step 2 of 2: ribokinase (EC 2.7.1.15). Genes: rbsK (HNQ79_005399, A0A7X0HJL9), rbsK (HNQ79_000115, A0A7X0LME1)
  D-ribose + ATP = D-ribose 5-phosphate + ADP + H(+) [RHEA:13697]

Pathway: D-ribose degradation (carbohydrate metabolism) in Streptomyces candidus.
